2487071.3 (emmamglass/ProbioticsAndWomensHealth): Nicotinate and nicotinamide metabolism
Organism: Epilithonimonas vandammei
15 reactions and 18 genes.
The model file names no subsystems; reactions are grouped by the subsystem or pathway that their identifiers have in BiGG, VMH, KEGG or MetaCyc, so a group may be only a fragment of its pathway.
The model names genes by KEGG entries, such as actn:L083_6440. These are probably homologs, not this organism's own genes.

1. Rxnbwi-19.X (rxn38696_c), EC 2.7.1.23
   ATP + NAD <=> NADP + ADP + H+  (cytosol)
   Genes: actn:L083_6440 or ego:BBD34_08850

2. NAD diphosphatase (rxn38181_c), EC 3.6.1.22, 3.6.1.9
   H2O + NAD => AMP + 2 H+ + Nicotinamide ribonucleotide  (cytosol)
   Genes: cnr:EB819_10050

3. Nicotinamide ribonucleotide phosphohydrolase (rxn30860_c), EC 3.1.3.5
   Nicotinamide ribonucleotide + H2O <=> N-Ribosylnicotinamide + Phosphate  (cytosol)
   Genes: chrs:EAG08_11045 or rai:RA0C_0648 or cio:CEQ15_22395

4. N-Ribosylnicotinamide:orthophosphate ribosyltransferase (rxn01646_c), EC 2.4.2.1
   Phosphate + N-Ribosylnicotinamide <=> Nicotinamide + H+ + Ribose 1-phosphate  (cytosol)
   Genes: chz:CHSO_0925 or ran:Riean_0659

5. Nicotinamidase (rxn38280_c), EC 3.5.1.19, 3.5.1.4
   H2O + Nicotinamide <=> NH3 + Niacin  (cytosol)
   Genes: csha:EG350_10690

6. Nicotinate D-ribonucleoside:orthophosphate ribosyltransferase (rxn01647_c), EC 2.4.2.1
   Nicotinate D-ribonucleoside + Phosphate <=> H+ + Niacin + Ribose 1-phosphate  (cytosol)
   Genes: chz:CHSO_0925 or ran:Riean_0659

7. Nicotinate Phosphoribosyltransferase (rxn31946_c), EC 2.4.2.11
   PPi + Nicotinate ribonucleotide <=> PRPP + Niacin  (cytosol)
   Genes: aaxa:NCTC10138_01451 or ccau:EG346_04005

8. Atp:Nicotinamide-Nucleotide Adenylyltransferase, Nucleus (rxn35311_c), EC 2.7.7.1, 2.7.7.18
   ATP + Nicotinamide ribonucleotide <=> NAD + PPi  (cytosol)
   Genes: cil:EG358_03665 or vbc:C5Q97_19795

9. Nicotinamide-D-ribonucleotide amidohydrolase (rxn01669_c), EC 3.5.1.42
   H2O + Nicotinamide ribonucleotide <=> NH3 + Nicotinate ribonucleotide  (cytosol)
   Genes: cjt:EG359_20770

10. Nicotinate D-ribonucleotide phosphohydrolase (rxn02400_c), EC 3.1.3.5
   Nicotinate ribonucleotide + H2O => Nicotinate D-ribonucleoside + Phosphate  (cytosol)
   Genes: chrs:EAG08_11045 or rai:RA0C_0648 or cio:CEQ15_22395

11. Atp:Nicotinamide-Nucleotide Adenylyltransferase, Nucleus (rxn35310_c), EC 2.7.7.1, 2.7.7.18
   ATP + Nicotinate ribonucleotide => PPi + Deamido-NAD  (cytosol)
   Genes: cil:EG358_03665 or vbc:C5Q97_19795

12. Nad(+) Synthetase (rxn32216_c), EC 6.3.1.5, 6.3.5.1
   NH3 + Deamido-NAD + ATP => NAD + PPi + AMP + 2 H+  (cytosol)
   Genes: nwe:SAMEA3174300_0385

13. Deamino-NAD+ nucleotidohydrolase (rxn02154_c), EC 3.6.1.22, 3.6.1.9
   H2O + Deamido-NAD <=> AMP + 2 H+ + Nicotinate ribonucleotide  (cytosol)
   Genes: cnr:EB819_10050

14. L-Aspartate Oxidase (rxn20003_c), EC 1.4.3.16
   O2 + L-Aspartate => H2O2 + Iminoaspartate  (cytosol)
   Genes: ctak:4412677_01793

15. Quinolinate Synthase (rxn20661_c), EC 2.5.1.72
   Glycerone-phosphate + Iminoaspartate => Phosphate + Quinolinate + 2 H2O + H+  (cytosol)
   Genes: saga:M5M_19155 or cnr:EB819_01135